(S)-lactate fermentation to propanoate, acetate and hydrogen in Candidatus Gallimonas intestinavium
Subsystem of SRR22360817_bin.21 (ParkinsonLab/Chicken_microbiome), a genome-scale metabolic model of Candidatus Gallimonas intestinavium. It holds 6 reactions and 4 genes.

1. ATP:acetate phosphotransferase (rxn00225_c0), EC 2.7.2.1
   ATP + Acetate ⇌ ADP + Acetylphosphate  (cytosol)
   Genes: k141_191451_1605_409
   KEGG R00315; MetaNetX MNXR95269

2. acetyl-CoA:phosphate acetyltransferase (rxn00173_c0), EC 2.3.1.8
   Phosphate + Acetyl-CoA ⇌ CoA + Acetylphosphate  (cytosol)
   Genes: k141_191451_2632_1646
   KEGG R00230; MetaNetX MNXR103319

3. (S)-Lactate:NAD+ oxidoreductase (rxn00499_c0), EC 1.1.1.27
   NAD + L-Lactate ⇌ H+ + Pyruvate + NADH  (cytosol)
   Genes: k141_125590_4666_3761
   KEGG R00703; MetaNetX MNXR101040

4. Acetyl-CoA:formate C-acetyltransferase (rxn00157_c0), EC 2.3.1.54
   Pyruvate + CoA → Acetyl-CoA + Formate  (cytosol)
   Genes: k141_101714_2713_668
   KEGG R00212; MetaNetX MNXR102514

5. 3-Mercaptolactate:NAD+ oxidoreductase (rxn02228_c0), EC 1.1.1.27
   NAD + 3-Mercaptolactate ⇌ H+ + NADH + Mercaptopyruvate  (cytosol)
   Genes: k141_125590_4666_3761
   KEGG R03104; MetaNetX MNXR107949

6. propanoyl-CoA:formate C-propanoyltransferase (rxn04794_c0), EC 2.3.1.54
   CoA + 2-Oxobutyrate → Formate + Propionyl-CoA  (cytosol)
   Genes: k141_101714_2713_668
   KEGG R06987; MetaNetX MNXR102135